AMP biosynthesis via de novo pathway in Didymodactylos carnosus

Class: Purine metabolism. Proteins placed by automatic annotation (unreviewed entries).

Sub-pathway: AMP from IMP
Step 1 of 2: adenylosuccinate synthase (EC 6.3.4.4). Genes: GPM918_LOCUS2277 (A0A813R7E4)
  IMP + L-aspartate + GTP = N(6)-(1,2-dicarboxyethyl)-AMP + GDP + phosphate + 2 H(+) [RHEA:15753]
Step 2 of 2: adenylosuccinate lyase (EC 4.3.2.2). Genes: GPM918_LOCUS3667 (A0A813SZB1)
  N(6)-(1,2-dicarboxyethyl)-AMP = fumarate + AMP [RHEA:16853]
  (2S)-2-[5-amino-1-(5-phospho-beta-D-ribosyl)imidazole-4-carboxamido]succinate = 5-amino-1-(5-phospho-beta-D-ribosyl)imidazole-4-carboxamide + fumarate [RHEA:23920]
